L-phenylalanine biosynthesis in Acinetobacter equi

Class: Amino-acid biosynthesis. Proteins placed by automatic annotation (unreviewed entries).

Sub-pathway: phenylpyruvate from prephenate
Step 1 of 1: prephenate dehydratase (EC 4.2.1.51); chorismate mutase (EC 5.4.99.5). Genes: AOY20_10150 (A0A0N9VEK9)
  prephenate + H(+) = 3-phenylpyruvate + CO2 + H2O [RHEA:21648]
  chorismate = prephenate [RHEA:13897]
